A KEGG organism pathway
Organism: Bombus terrestris (buff-tailed bumblebee) (Eukaryotes > Animals > Insects > Hymenoptera)
Derived from the reference map by orthology, which does not show that the pathway is active here.

Interactions and regulation (reference wiring, genes placed by orthology)
* Key: -> activation, -| inhibition, => induced expression, =| repressed expression, --- binding, -+- dissociation, ..> indirect effect, -/- lost interaction, ... state change.
* 100646616 [ZNF143_76] --- Hcf
* 100651926 [MMAB] -> Cob(II)alamin (binding/association)
* Cob(II)alamin --- 100643187 [MMADHC]
* Cob(II)alamin -> 100643187 [MMADHC] (binding/association)
* 100643187 [MMADHC] ... Cob(II)alamin

Genes
* 100643187: methylmalonic aciduria and homocystinuria type D homolog, mitochondrial [K26006]
* 100651926: cob(I)yrinic acid a,c-diamide adenosyltransferase, mitochondrial [K00798; EC 2.5.1.17]
* 100646616: zinc finger protein 76 isoform X1 [K20828]
* Hcf (100650355): host cell factor [K14966]
* 110119575: peroxiredoxin-2-like [K13279; EC 1.11.1.24]
* Prx2 (105666558): peroxiredoxin 1 [K13279; EC 1.11.1.24]

This pathway is Cobalamin transport and metabolism - Bombus terrestris (buff-tailed bumblebee).
KEGG pathway bter04980
Class: Organismal Systems > Digestive system
